Starch biosynthesis

Organism: Camelina sativa
Source: Plant Reactome R-CST-1119477; GO: starch biosynthetic process (GO:0019252)

Inferred computationally, by protein orthology, from the curated rice pathway; names of forms and residue numbers follow that pathway's proteins.

Part of: Carbohydrate metabolism; Root gravitropism; Regulatory network of nutrient accumulation

Steps, following the curated links (steps without a link are placed after those that make their inputs):

(1) Glucose-6-phosphate isomerase
Equation: Fru(6)P → G6P
Takes place in: cytosol
Where:
  Fru(6)P = beta-D-fructofuranose 6-phosphate(2-)
  G6P = alpha-D-glucose 6-phosphate(2-)

(2) Glucose-6-phosphate/phosphate transport
Equation: G6P [cytosol] → G6P [amyloplast]
Catalyst: Homologues of OsGPT1 [amyloplast], glucose-6-phosphate transmembrane transporter activity
Where:
  Homologues of OsGPT1 = any of LOC104755091, LOC104726003, LOC104770334, Csa18g026090, LOC104714510, LOC104739804, LOC104755412, LOC104703778, LOC104752836

(3) Phosphoglucomutase
Equation: G6P → G1P
Takes place in: cytosol
Catalyst: phosphoglucomutase, phosphoglucomutase activity (EC 5.4.2.2)
Where:
  G1P = alpha-D-glucose 1-phosphate(2-)
  phosphoglucomutase = any of Homologues of phosphoglucomutase
  Homologues of phosphoglucomutase = any of Csa17g030300, LOC104776445, Csa16g032310, Csa14g030460, Csa09g072020, LOC104701718
Leads to: step 8, step 4
Leads on, in another pathway, to: alpha-D-glucose 6-phosphate <=> fructose-6-phosphate [cytosol] (in Cytosolic glycolysis)

(4) Glucose-1-phosphate adenylyltransferase (amyloplast)
Equation: G1P + ATP + H+ → PPi + ADP-alpha-D-glucose
Takes place in: amyloplast
Catalyst: AGPase-amyloplast-located, glucose-1-phosphate adenylyltransferase activity (EC 2.7.7.27)
Where:
  ADP-alpha-D-glucose = ADP alpha-D-glucoside
  AGPase-amyloplast-located = complex of 2 Homologues of AGPS1, 2 AGPL
  Homologues of AGPS1 = any of LOC104760811, LOC104725314, LOC104770878
  AGPL = any of Homologues of AGPL1, Homologues of AGPL3
  Homologues of AGPL1 = any of LOC104770279, LOC104735984, LOC104706243
  Homologues of AGPL3 = any of LOC104751815, LOC104776818, LOC104729229, LOC104757097, Csa14g035230, LOC104720835, LOC104702704, LOC104716200, LOC104713610

(5) Starch synthase (amyloplast)
Equation: ADP-alpha-D-glucose + (1,4-alpha-glycosyl)n → (1,4-alpha-glycosyl)n + ADP + H+
Takes place in: amyloplast
Catalyst: soluble Starch Synthase (SSs), alpha-1,4-glucan glucosyltransferase (ADP-glucose donor) activity (EC 2.4.1.21)
Where:
  (1,4-alpha-glycosyl)n = (1->4)-alpha-D-glucan
  soluble Starch Synthase (SSs) = any of Homologues of soluble Starch Synthase (SSIII-1), Homologues of soluble Starch Synthase (SSII-1), Homologues of soluble Starch Synthase (SSIVb/SSIV-2), Homologues of soluble Starch Synthase I (SS1), Homologues of soluble Starch Synthase (SSIIIA/SSIII-2)
  Homologues of soluble Starch Synthase (SSIII-1) = any of Csa14g014520, LOC104770449, LOC104755424
  Homologues of soluble Starch Synthase (SSII-1) = any of LOC104763843, LOC104744244, Csa01g001320
  Homologues of soluble Starch Synthase (SSIVb/SSIV-2) = any of LOC104792993, LOC104718505, Csa11g030310
  Homologues of soluble Starch Synthase I (SS1) = any of LOC104706736, LOC104770818, LOC104736448
  Homologues of soluble Starch Synthase (SSIIIA/SSIII-2) = any of soluble Starch Synthase (SSIIIA/SSIII-2) (Csa14g014520), soluble Starch Synthase (SSIIIA/SSIII-2) (LOC104755424), soluble Starch Synthase (SSIIIA/SSIII-2) (LOC104770449)
Leads to: step 6

(6) Amylopectin formation is catalyzed by the starch branching enzyme (SBE), starch de-branching (DBE) enzymes/Isoamylase (ISA), and pullulanase.
Equation: (1,4-alpha-glycosyl)n → amylopectin
Takes place in: amyloplast
Catalyst: SBE and DBE enzymes, 1,4-alpha-glucan branching enzyme activity (EC 2.4.1.18)
Where:
  SBE and DBE enzymes = any of Homologues of 1,4-alpha-glucan-branching enzyme (SBE3), Homologues of 1,4-alpha-glucan-branching enzyme (OsBE1), Homologues of ISA1, Homologues of ISA2, Homologues of ISA3, Homologues of OsPUL
  Homologues of 1,4-alpha-glucan-branching enzyme (SBE3) = any of LOC104734388, LOC104792417, LOC104708758, Csa05g017660, LOC104768547, Csa04g049890
  Homologues of 1,4-alpha-glucan-branching enzyme (OsBE1) = any of LOC104765922, LOC104746448, Csa01g023510
  Homologues of ISA1 = any of ISA1 (LOC104785431), ISA1 (Csa06g044110)
  Homologues of ISA2 = any of ISA2 (Csa03g004400), ISA2 (Csa14g004380), ISA2 (LOC104754453)
  Homologues of ISA3 = any of ISA3 (LOC104707219), ISA3 (LOC104719758)
  Homologues of OsPUL = any of LOC104768627, LOC104734447, LOC104708683

(7) Amylose biosynthesis by Granule-Bound Starch Synthase (GBSS)
Equation: ADP-alpha-D-glucose + (1,4-alpha-glycosyl)n → amylose + ADP + H+
Takes place in: amyloplast
Catalyst: granule-bound Starch Synthase (GBSS), alpha-1,4-glucan glucosyltransferase (ADP-glucose donor) activity (EC 2.4.1.21)
Where:
  granule-bound Starch Synthase (GBSS) = any of Homologues of granule-bound starch synthase 1 (GBSSI, or Waxy), Homologues of granule-bound starch synthase II (GBSSII)
  Homologues of granule-bound starch synthase 1 (GBSSI, or Waxy) = any of granule-bound starch synthase 1 (GBSSI, or Waxy) (Csa17g054310), granule-bound starch synthase 1 (GBSSI, or Waxy) (Csa03g036970), granule-bound starch synthase 1 (GBSSI, or Waxy) (LOC104741860)
  Homologues of granule-bound starch synthase II (GBSSII) = any of Csa17g054310, Csa03g036970, LOC104741860

(8) ADP-glucose pyrophosphorylase (AGPase)
Equation: G1P + H+ + ATP → ADP-D-glucose + PPi
Takes place in: cytosol
Catalyst: AGPase-cytosolic, glucose-1-phosphate adenylyltransferase activity (EC 2.7.7.27)
Where:
  ADP-D-glucose = ADP alpha-D-glucoside
  AGPase-cytosolic = complex of 2 Homologues of AGPL2, 2 Homologues of AGPS2
  Homologues of AGPL2 = any of LOC104751815, LOC104716200, LOC104776818, LOC104729229, Csa14g035230, LOC104720835, LOC104702704, LOC104757097, LOC104713610
  Homologues of AGPS2 = any of LOC104760811, LOC104725314, LOC104770878

(9) Phosphoglucomutase (plastid stroma)
Equation: G6P → G1P
Takes place in: amyloplast
Catalyst: Homologues of phosphoglucomutase, phosphoglucomutase activity (EC 5.4.2.2)

Genes (70): Csa01g001320, Csa01g023510, Csa02g044730, Csa03g004400, Csa03g036970, Csa04g049890, Csa05g017660, Csa06g044110, Csa07g037690, Csa09g072020, Csa09g072130, Csa11g030310, Csa11g083410, Csa14g004380, Csa14g014520, Csa14g030460, Csa14g035230, Csa16g032310, Csa17g030300, Csa17g054310, Csa18g026090, LOC104701718, LOC104702704, LOC104703778, LOC104706243, LOC104706736, LOC104707219, LOC104708683, LOC104708758, LOC104713610, LOC104714510, LOC104716200, LOC104718505, LOC104719758, LOC104720835, LOC104725314, LOC104726003, LOC104729229, LOC104734388, LOC104734447, LOC104735984, LOC104736448, LOC104739804, LOC104741860, LOC104744244, LOC104746448, LOC104750921, LOC104751815, LOC104752836, LOC104754453, LOC104755091, LOC104755412, LOC104755424, LOC104757097, LOC104760811, LOC104761184, LOC104763843, LOC104765922, LOC104768547, LOC104768627, LOC104770279, LOC104770334, LOC104770449, LOC104770818, LOC104770878, LOC104776445, LOC104776818, LOC104785431, LOC104792417, LOC104792993